Organism: Georgenia yuyongxinii. Proteins placed by automatic annotation (unreviewed entries).

Other members. Genes: pucL (FJ693_18280, A0A552WKH6)

Pathway: urate degradation (purine metabolism) in Georgenia yuyongxinii.
